Guanine degradation in Paecilomyces variotii

Class: Purine metabolism. Proteins placed by automatic annotation (unreviewed entries).

Sub-pathway: xanthine from guanine
Step 1 of 1: guanine deaminase (EC 3.5.4.3). Genes: C8Q69DRAFT_494207 (A0A443HHK8), C8Q69DRAFT_451592 (A0A443I673)
  guanine + H2O + H(+) = xanthine + NH4(+) [RHEA:14665]
